Bacterial secretion system - Kingella oralis
KEGG pathway koa03070
Organism: Kingella oralis (Prokaryotes > Bacteria > Betaproteobacteria > Kingella)
Genes are placed on KEGG's reference pathway by orthology. The organism may not use every step.
Only part of this genome's gene assignments is listed here.
Class: Environmental Information Processing > Membrane transport

Genes
- secA (H3L93_11075): preprotein translocase subunit SecA [K03070; EC 7.4.2.8]
- secB (H3L93_00735): preprotein translocase subunit SecB [K03071]
- secD (H3L93_05775): preprotein translocase subunit SecD [K03072]
- secE (H3L93_00055): preprotein translocase subunit SecE [K03073]
- secF (H3L93_05780): preprotein translocase subunit SecF [K03074]
- secG (H3L93_10205): preprotein translocase subunit SecG [K03075]
- secY (H3L93_11665): preprotein translocase subunit SecY [K03076]
- ffh (H3L93_11895): signal recognition particle subunit SRP54 [K03106; EC 3.6.5.4]
- ftsY (H3L93_11840): fused signal recognition particle receptor [K03110]
- tatA (H3L93_04635): sec-independent protein translocase protein TatA [K03116]
- tatB (H3L93_04640): sec-independent protein translocase protein TatB [K03117]
- tatC (H3L93_04645): sec-independent protein translocase protein TatC [K03118]
- virB10 (H3L93_09740): type IV secretion system protein VirB10 [K03195]
- tadA (H3L93_09735): type IV secretion system protein VirB11 [K03196; EC 7.4.2.8]
- yajC (H3L93_05770): preprotein translocase subunit YajC [K03210]
- yidC (H3L93_11585): YidC/Oxa1 family membrane protein insertase [K03217]
